tetrahydrofolate biosynthesis I

Organism: Cannabis sativa Purple Kush
Source: Csativa_pkCyc enzyme list, placed on PMN pathways by enzyme name (computationally predicted pathway/genome database)

Identifier: PWY-6614
Synonyms: folic acid biosynthesis I; folate biosynthesis I; THF biosynthesis I
Pathway class: Folate Biosynthesis
Linked pathways: 5,6,7,8-tetrahydrofolate -> folate polyglutamylation; (7,8-dihydropterin-6-yl)methyl diphosphate -> 6-hydroxymethyl-dihydropterin diphosphate biosynthesis I; 4-aminobenzoate -> 4-aminobenzoate biosynthesis; a tetrahydrofolate -> folate polyglutamylation
Evidence in the reference record: experimental

Summary (from the reference record of this pathway):
General Background Tetrahydrofolate (vitamin B9) and its derivatives, commonly termed folates, are essential cofactors that facilitate the transfer of one-carbon units from donor molecules into important biosynthetic pathways leading to methionine, purine, and pyrimidine biosynthesis. Folates also mediate the interconversion of serine and glycine, play a role in histidine catabolism [PMID 11001804], and in plants are also involved in photorespiration, amino acid metabolism and chloroplastic protein biosynthesis [PMID 11960743] [PMID 12644692]. Folates are abundant in green leaves, and folic acid was initially isolated from a large amount (four tons) of spinach leaves. The name folate is derived from the Latin folium (leaf) [PMID 3067148]. Folates are modified by the addition of glutamate moieties conjugated one to another via a series of γ-glutamyl links to form an oligo-γ-glutamyl tail. The polyglutamylated forms are usually preferred by the enzymes that use folates since the turnover rate of those compounds is markedly increased [PMID 9190084]. In addition, in eukaryotic cells the glutamylated forms of folate facilitate the retention of the vitamin within the cell and its subcellular compartments [PMID 1916088]. The product of this pathway, tetrahydropteroyl mono-L-glutamate (tetrahydropteroylmonoglutamate, H4PteGlu1, THF), is merely the parent structure of this large family of coenzymes. Members of the family differ in the oxidation state of the pteridine ring, the character of the one-carbon substituent at the N5 and N10 positions (see folate transformations I), and the number of conjugated glutamate residues (see folate polyglutamylation). About This Pathway This pathway for the de novo biosynthesis of folates is found in bacteria, fungi, and plants. Folates are tripartite molecules and are made up of a pterin, 4-aminobenzoate and L-glutamate moieties. The first two are synthesized from GTP and chorismate, respectively (see pathway 6-hydroxymethyl-dihydropterin diphosphate biosynthesis I for the biosynthesis of the former). The consecutive action of the FolK, FolP, FolC, and FolA enzymes finally produces the final product, tetrahydropteroyl mono-L-glutamate [PMID 12039964]. In plants the pterin moiety is formed from GTP in the cytosol, which couples to pABA (synthesized in plastids) in mitochondria followed by subsequent glutamylation and reduction steps which may take place in cytosol, mitochondria and plastids [PMID 11960743, 11752472]. The recent discovery that folylpolyglutamate synthases are present in cytosol, mitochondria and plastids with each of them encoded by a different gene in Arabidopsis thaliana [PMID 11752472] points to the fact that at least parts of the pathway can be carried out independently in those compartments. In addition to the de novo pathway, many organisms also possess salvage pathways that are used to re-synthesize tetrahydrofolate from breakdown products of folates in the cell, such as 5 or 10-formyl-tetrahydrofolate. About Folates In Animals While plants and many microorganisms can synthesize folate coenzymes by the de novo synthesis pathway, vertebrates are absolutely dependent on nutritional sources, making folate a vitamin. Food folates exist mainly as N5-methyl-tetrahydropteroyl mono-L-glutamate (5-methyl-H4PteGlun) and 10-formyl-tetrahydrofolate mono-L-glutamate (formyl-H4PteGlun) [PMID 405403]. Polyglutamyl folates are hydrolyzed to folylmonoglutamates by γ-glutamyl hydrolase, and metabolized within the enterocyte into 5-methyl-H4PteGlu1. This monoglutamyl folate coenzyme is the plasma form of the vitamin [PMID 13906633, 2736319], and is transported to peripheral tissues where it is demethylated by the vitamin B12-dependent folylpolyglutamate γ-glutamyl hydrolase to monoglutamyl tetrahydrofolate (H4PteGlu1). Insufficient supply of the vitamin in vertebrates leads to anemia in adults, and has been shown to cause neural tube malformation in human embryos [PMID 11744531]. In addition, folate defficiency has been linked to a number of other birth defects, several types of cancer, dementia, affective disorders, Down's syndrom, and serious conditions affecting pregnancy outcome (for a review, see [PMID 11001804]).

Reaction steps:
1. (7,8-dihydropterin-6-yl)methyl diphosphate + 4-aminobenzoate => 7,8-dihydropteroate + diphosphate (EC 2.5.1.15; H2PTEROATESYNTH-RXN)
   enzyme: dihydropteroate synthase, encoded by PK17908.1
2. L-glutamate + 7,8-dihydropteroate + ATP => H+ + 7,8-dihydrofolate monoglutamate + phosphate + ADP (EC 6.3.2.12; DIHYDROFOLATESYNTH-RXN)
   enzyme: dihydrofolate synthetase, encoded by PK06638.1
3. a 7,8-dihydrofolate + NADPH + H+ => a tetrahydrofolate + NADP+ (EC 1.5.1.3; DIHYDROFOLATEREDUCT-RXN)
   enzyme: dihydrofolate reductase, encoded by PK00931.1, PK01276.1, PK20295.1, PK16945.1

Genes (6): PK17908.1, PK06638.1, PK00931.1, PK01276.1, PK20295.1, PK16945.1
